L-homocysteine biosynthesis in Haloferax marinum

Class: Amino-acid biosynthesis. Proteins placed by automatic annotation (unreviewed entries).

Sub-pathway: L-homocysteine from S-adenosyl-L-homocysteine
Step 1 of 1: adenosylhomocysteinase (EC 3.13.2.1). Genes: ahcY (GJR99_08485, A0A6A8G7Q0)
  S-adenosyl-L-homocysteine + H2O = L-homocysteine + adenosine [RHEA:21708]
